# Fructose and mannose metabolism - Flaviramulus sp. BrNp1-15
KEGG pathway sabu00051
Organism: Flaviramulus sp. BrNp1-15 (Prokaryotes > Bacteria > Bacteroidota > Flaviramulus)
Derived from the reference map by orthology, which does not show that the pathway is active here.
Class: Metabolism > Carbohydrate metabolism

GDP-Man biosynthesis, Fru-6P => GDP-Man (module M01000, complete in this genome):
(1) D-Fructose 6-phosphate <=> D-Mannose 6-phosphate. D-Mannose 6-phosphate <=> D-Fructose 6-phosphate (R00772, EC 5.3.1.8). Catalysed by mannose-6-phosphate isomerase: MBM09_13650.
(2) D-Mannose 6-phosphate <=> D-Mannose 1-phosphate (R01818, EC 5.4.2.8). Catalysed by phosphomannomutase: glmM (MBM09_09165).
(3) D-Mannose 1-phosphate => GDP-mannose. GTP + D-Mannose 1-phosphate <=> Diphosphate + GDP-mannose (R00885, EC 2.7.7.13). Catalysed by mannose-1-phosphate guanylyltransferase: MBM09_04125.

Further reactions:
  D-Fructose => D-Fructose 6-phosphate. ATP + D-Fructose <=> ADP + D-Fructose 6-phosphate (R00760, EC 2.7.1.4). Catalysed by fructokinase: MBM09_14185, MBM09_14255.
  D-Fructose 6-phosphate => D-Fructose 1,6-bisphosphate. ATP + D-Fructose 6-phosphate <=> ADP + D-Fructose 1,6-bisphosphate (R00756, EC 2.7.1.11). Catalysed by 6-phosphofructokinase 1: pfkA (MBM09_10900); 6-phosphofructokinase 2: MBM09_09660.
  D-Fructose 1,6-bisphosphate => D-Fructose 6-phosphate. D-Fructose 1,6-bisphosphate + H2O <=> D-Fructose 6-phosphate + Orthophosphate (R00762, EC 3.1.3.11). Catalysed by fructose-1,6-bisphosphatase I: fbp (MBM09_00835).
  D-Fructose 1,6-bisphosphate <=> D-Glyceraldehyde 3-phosphate. D-Fructose 1,6-bisphosphate <=> Glycerone phosphate + D-Glyceraldehyde 3-phosphate (R01068, EC 4.1.2.13). Catalysed by fructose-bisphosphate aldolase, class II: fbaA (MBM09_05410).
  D-Glyceraldehyde 3-phosphate <=> Glycerone phosphate (R01015, EC 5.3.1.1). Catalysed by triosephosphate isomerase (TIM): tpiA (MBM09_12915).
  D-Fructose 1-phosphate <=> Glycerone phosphate + D-Glyceraldehyde (R02568, EC 4.1.2.13). Catalysed by fructose-bisphosphate aldolase, class II: fbaA.
  1,4-beta-D-Mannan => D-Mannose. 1,4-beta-D-Mannan + (n-1) H2O <=> n D-Mannose (R01332, EC 3.2.1.78). Catalysed by mannan endo-1,4-beta-mannosidase: MBM09_04605, MBM09_07320, MBM09_07790, MBM09_07810; mannan endo-1,4-beta-mannosidase: MBM09_07815.
  Fructan => D-Fructose. Fructan(n+1) + H2O <=> D-Fructose + Fructan(n) (R00879, EC 3.2.1.80). Catalysed by fructan beta-fructosidase: MBM09_14260.
  alpha-D-Glucose <=> D-Fructose (R00878, EC 5.3.1.5). Catalysed by xylose isomerase: xylA (MBM09_06940).
  D-Allose 6-phosphate <=> D-Allulose 6-phosphate (R09030, EC 5.3.1.6). Catalysed by ribose 5-phosphate isomerase B: MBM09_01740.
  L-Fucono-1,5-lactone => L-Fuconate. L-Fucono-1,5-lactone + H2O <=> L-Fuconate (R10689, EC 3.1.1.120). Catalysed by L-fucono-1,5-lactonase: MBM09_08955.
  L-Fuconate => 2-Dehydro-3-deoxy-L-fuconate. L-Fuconate <=> 2-Dehydro-3-deoxy-L-fuconate + H2O (R03688, EC 4.2.1.68). Catalysed by L-fuconate dehydratase: MBM09_08940.
  beta-L-Fucopyranose => L-Fucono-1,5-lactone. beta-L-Fucopyranose + NADP+ <=> L-Fucono-1,5-lactone + NADPH + H+ (R13105, EC 1.1.1.435). Catalysed by L-fucose dehydrogenase: MBM09_08965.

Modules complete in this genome:
  GDP-Man biosynthesis, Fru-6P => GDP-Man (M01000)
